Nucleotide Metabolism in Oceanibulbus indolifex HEL 45
Subsystem of EMBL GEMs Oceanibulbus indolifex HEL 45, a genome-scale metabolic model of Oceanibulbus indolifex HEL 45. It holds 3 reactions and 3 genes.
The model file names no subsystems; reactions are grouped by the subsystem or pathway that their identifiers have in BiGG, VMH, KEGG or MetaCyc, so a group may be only a fragment of its pathway.

reaction | equation | compartment | EC | gene rule | PMID
ADK2: Adenylate kinase (Inorganic triphosphate) | AMP + Inorganic triphosphate ⇌ ADP + Diphosphate | cytosol | 2.7.4.3 | WP_007118859.1 | -
CMPDAi: CMP deaminase | CMP + H+ + H2O → Ammonium + UMP | cytosol | 3.5.4.12 | WP_007118619.1 | -
CTPS1: CTP synthase  NH3 | ATP + Ammonium + UTP → ADP + CTP + 2 H+ + Phosphate | cytosol | 6.3.4.2 | WP_007119320.1 | -

Genes: WP_007118859.1, WP_007118619.1, WP_007119320.1